# alpha-Linolenic acid metabolism - Gymnogyps californianus (California condor)
KEGG pathway gcl00592
Organism: Gymnogyps californianus (California condor) (Eukaryotes > Animals > Birds > Accipitriformes)
The steps and any description are KEGG's general ones. This genome's genes are matched to them by orthology.
Class: Metabolism > Lipid metabolism

[Reactions]
  OPC8-CoA => trans-2-Enoyl-OPC8-CoA. OPC8-CoA + FAD <=> trans-2-Enoyl-OPC8-CoA + FADH2 (R07888, EC 1.3.3.6). Catalysed by acyl-CoA oxidase: ACOX3 (127015548), ACOX1 (127024013).
  3-Oxo-OPC8-CoA => OPC6-CoA. OPC6-CoA + Acetyl-CoA <=> CoA + 3-Oxo-OPC8-CoA (R07891, EC 2.3.1.16). Catalysed by acetyl-CoA acyltransferase 1: ACAA1 (127012854).
  OPC6-CoA => trans-2-Enoyl-OPC6-CoA. OPC6-CoA + FAD <=> trans-2-Enoyl-OPC6-CoA + FADH2 (R07892, EC 1.3.3.6). Catalysed by acyl-CoA oxidase: ACOX3, ACOX1.
  3-Oxo-OPC6-CoA => OPC4-CoA. OPC4-CoA + Acetyl-CoA <=> CoA + 3-Oxo-OPC6-CoA (R07895, EC 2.3.1.16). Catalysed by acetyl-CoA acyltransferase 1: ACAA1.
  OPC4-CoA => trans-2-Enoyl-OPC4-CoA. OPC4-CoA + FAD <=> trans-2-Enoyl-OPC4-CoA + FADH2 (R07896, EC 1.3.3.6). Catalysed by acyl-CoA oxidase: ACOX3, ACOX1.
  3-Oxo-OPC4-CoA => (+)-7-Isojasmonic acid CoA. (+)-7-Isojasmonic acid CoA + Acetyl-CoA <=> CoA + 3-Oxo-OPC4-CoA (R07899, EC 2.3.1.16). Catalysed by acetyl-CoA acyltransferase 1: ACAA1.
  (9Z,12Z,15Z)-Octadecatrienoic acid => Stearidonic acid. (9Z,12Z,15Z)-Octadecatrienoic acid + Reduced acceptor + Oxygen <=> Stearidonic acid + Acceptor + 2 H2O (R07861, EC 1.14.19.-). Catalysed by acyl-CoA 6-desaturase (Delta-6 desaturase): FADS2 (127016608).
  Phosphatidylcholine => (9Z,12Z,15Z)-Octadecatrienoic acid. Phosphatidylcholine + H2O <=> 1-Acyl-sn-glycero-3-phosphocholine + (9Z,12Z,15Z)-Octadecatrienoic acid (R07859, EC 3.1.1.4). Catalysed by secretory phospholipase A2: PLA2G12A (127015610), PLA2G12B (127017700), PLA2G10 (127022216), PLA2G1B (127022988), PROCA1 (127024596), 127024834, 127024878, 127024886, PLA2G3 (127028522), 127029319; phospholipase B1, membrane-associated: PLB1 (127014628); cytosolic phospholipase A2: 127016363, 127016364, 127016365, 127016377, 127016518, PLA2G4F (127016789), 127017412, PLA2G4A (127019327); calcium-independent phospholipase A2: PLA2G6 (127029711).
